Organism: Halapricum desulfuricans. Proteins placed by automatic annotation (unreviewed entries).

Sub-pathway: chorismate from D-erythrose 4-phosphate and phosphoenolpyruvate
Step 3 of 7: 3-dehydroquinate dehydratase (EC 4.2.1.10). Genes: aroD (HSR122_2607, A0A897NG76), aroD (HSEST_0530, A0A897NMV9)
  3-dehydroquinate = 3-dehydroshikimate + H2O [RHEA:21096]
Step 4 of 7: shikimate dehydrogenase (NADP(+)) (EC 1.1.1.25). Genes: aroE (HSR122_0984, A0A897N6P1), aroE (HSEST_1529, A0A897NQK2)
  shikimate + NADP(+) = 3-dehydroshikimate + NADPH + H(+) [RHEA:17737]
Step 5 of 7: shikimate kinase (EC 2.7.1.71). Genes: aroK2 (HSR122_1629, A0A897NGV2), aroK2 (HSEST_1036, A0A897NQQ2)
  shikimate + ATP = 3-phosphoshikimate + ADP + H(+) [RHEA:13121]
Step 6 of 7: 3-phosphoshikimate 1-carboxyvinyltransferase (EC 2.5.1.19). Genes: aroA (HSR122_1098, A0A897NBY1), aroA (HSEST_1952, A0A897NTB0)
  3-phosphoshikimate + phosphoenolpyruvate = 5-O-(1-carboxyvinyl)-3-phosphoshikimate + phosphate [RHEA:21256]
Step 7 of 7: chorismate synthase (EC 4.2.3.5). Genes: aroC (HSR122_3017, A0A897NJC9), aroC (HSEST_0384, A0A897NT05)
  5-O-(1-carboxyvinyl)-3-phosphoshikimate = chorismate + phosphate [RHEA:21020]

Pathway: chorismate biosynthesis (metabolic intermediate biosynthesis) in Halapricum desulfuricans.
